Pathway: Cysteine and methionine metabolism - Methylorubrum zatmanii
KEGG pathway mza00270
Organism: Methylorubrum zatmanii (Prokaryotes > Bacteria > Alphaproteobacteria > Methylorubrum)
The steps and any description are KEGG's general ones. This genome's genes are matched to them by orthology.
Class: Metabolism > Amino acid metabolism

Methionine biosynthesis, aspartate => homoserine => methionine (module M00017, complete in this genome)
Step 1: L-Aspartate => 4-Phospho-L-aspartate. ATP + L-Aspartate <=> ADP + 4-Phospho-L-aspartate (R00480, EC 2.7.2.4). Catalysed by aspartate kinase: B2G69_11780.
Step 2: 4-Phospho-L-aspartate => L-Aspartate 4-semialdehyde. L-Aspartate 4-semialdehyde + Orthophosphate + NADP+ <=> 4-Phospho-L-aspartate + NADPH + H+ (R02291, EC 1.2.1.11). Catalysed by aspartate-semialdehyde dehydrogenase: B2G69_21050.
Step 3: L-Aspartate 4-semialdehyde <=> L-Homoserine. L-Homoserine + NAD+ <=> L-Aspartate 4-semialdehyde + NADH + H+ (R01773, EC 1.1.1.3). Catalysed by homoserine dehydrogenase: B2G69_17300. Alternatively: L-Homoserine + NADP+ <=> L-Aspartate 4-semialdehyde + NADPH + H+ (R01775, EC 1.1.1.3). Catalysed by homoserine dehydrogenase: B2G69_17300.
Step 4: L-Homoserine <=> O-Succinyl-L-homoserine. Succinyl-CoA + L-Homoserine <=> CoA + O-Succinyl-L-homoserine (R01777, EC 2.3.1.46). Catalysed by homoserine O-acetyltransferase/O-succinyltransferase: B2G69_02245, B2G69_16465, B2G69_24440; homoserine O-succinyltransferase/O-acetyltransferase: B2G69_05000.
Step 5: O-Succinyl-L-homoserine => L-Cystathionine. O-Succinyl-L-homoserine + L-Cysteine <=> L-Cystathionine + Succinate (R03260, EC 2.5.1.48). Catalysed by cystathionine gamma-synthase: B2G69_21855.
Step 6: From the product of step 3: L-Homoserine => O-Phospho-L-homoserine. Reaction R01771. No gene is listed for this step.
Step 7: O-Phospho-L-homoserine => L-Cystathionine. Reaction R13363. No gene is listed for this step.
Step 8: L-Cystathionine => L-Homocysteine. L-Cystathionine + H2O <=> L-Homocysteine + Ammonia + Pyruvate (R01286, EC 4.4.1.13). Catalysed by cysteine-S-conjugate beta-lyase: B2G69_03200.
Step 9: L-Homocysteine => L-Methionine. 5-Methyltetrahydrofolate + L-Homocysteine <=> Tetrahydrofolate + L-Methionine (R00946, EC 2.1.1.13). Catalysed by 5-methyltetrahydrofolate--homocysteine methyltransferase: B2G69_15655.

Cysteine biosynthesis, serine => cysteine (module M00021, complete in this genome)
Step 1: L-Serine <=> O-Acetyl-L-serine. L-Serine + Acetyl-CoA <=> O-Acetyl-L-serine + CoA (R00586, EC 2.3.1.30). Catalysed by serine O-acetyltransferase: B2G69_13160, B2G69_18010.
Step 2: O-Acetyl-L-serine + Hydrogen sulfide => L-Cysteine. O-Acetyl-L-serine + Hydrogen sulfide <=> L-Cysteine + Acetate (R00897, EC 2.5.1.47). Catalysed by cysteine synthase: B2G69_11850, B2G69_14580.

Methionine degradation (module M00035, partly present)
Step 1: L-Methionine => S-Adenosyl-L-methionine. Orthophosphate + Diphosphate + S-Adenosyl-L-methionine <=> ATP + L-Methionine + H2O (R00177, EC 2.5.1.6). Catalysed by S-adenosylmethionine synthetase: B2G69_24085.
Step 2: S-Adenosyl-L-methionine => S-Adenosyl-L-homocysteine. Reaction R04858. No gene is listed for this step.
Step 3: S-Adenosyl-L-homocysteine => L-Homocysteine. S-Adenosyl-L-homocysteine + H2O <=> Adenosine + L-Homocysteine (R00192, EC 3.13.2.1). Catalysed by adenosylhomocysteinase: B2G69_04145.
Step 4: L-Serine + L-Homocysteine => L-Cystathionine. Reaction R01290. No gene is listed for this step.

Further reactions
  5'-Methylthioadenosine => S-Methyl-5-thio-D-ribose 1-phosphate. 5'-Methylthioadenosine + Orthophosphate <=> Adenine + S-Methyl-5-thio-D-ribose 1-phosphate (R01402, EC 2.4.2.28). Catalysed by 5'-methylthioadenosine phosphorylase: B2G69_20160; purine-nucleoside/S-methyl-5'-thioadenosine phosphorylase / adenosine deaminase: B2G69_21980.
  S-Methyl-5-thio-D-ribose 1-phosphate <=> S-Methyl-5-thio-D-ribulose 1-phosphate (R04420, EC 5.3.1.23). Catalysed by methylthioribose-1-phosphate isomerase: B2G69_10075.
  Methanethiol => L-Methionine. O-Acetyl-L-homoserine + Methanethiol <=> L-Methionine + Acetate (R00651, EC 2.5.1.49). Catalysed by O-acetylhomoserine (thiol)-lyase: B2G69_04995, B2G69_20140, B2G69_23320, B2G69_24205.
  L-Homoserine => O-Acetyl-L-homoserine. Acetyl-CoA + L-Homoserine <=> CoA + O-Acetyl-L-homoserine (R01776, EC 2.3.1.31). Catalysed by homoserine O-acetyltransferase/O-succinyltransferase: B2G69_02245, B2G69_16465, B2G69_24440; homoserine O-succinyltransferase/O-acetyltransferase: B2G69_05000.
  O-Acetyl-L-homoserine => L-Homocysteine. O-Acetyl-L-homoserine + Hydrogen sulfide <=> L-Homocysteine + Acetate (R01287, EC 2.5.1.49). Catalysed by O-acetylhomoserine (thiol)-lyase: B2G69_04995, B2G69_20140, B2G69_23320, B2G69_24205.
  O-Acetyl-L-homoserine => L-Homocysteine. O-Acetyl-L-homoserine + Thiosulfate + Thioredoxin + H+ <=> L-Homocysteine + Sulfite + Thioredoxin disulfide + Acetate (R02026). Catalysed by cystathionine gamma-synthase: B2G69_21855; O-acetylhomoserine (thiol)-lyase: B2G69_04995, B2G69_20140, B2G69_23320, B2G69_24205.
  O-Acetyl-L-homoserine => L-Cystathionine. O-Acetyl-L-homoserine + L-Cysteine <=> L-Cystathionine + Acetate (R03217, EC 2.5.1.48). Catalysed by cystathionine gamma-synthase: B2G69_21855.
  O-Succinyl-L-homoserine => 2-Oxobutanoate. O-Succinyl-L-homoserine + H2O <=> 2-Oxobutanoate + Succinate + Ammonia (R00999, EC 2.5.1.48). Catalysed by cystathionine gamma-synthase: B2G69_21855.
  2-Oxobutanoate <=> (S)-2-Aminobutanoate. (S)-2-Aminobutanoate + 2-Oxoglutarate <=> 2-Oxobutanoate + L-Glutamate (R10991, EC 2.6.1.42). Catalysed by branched-chain amino acid aminotransferase: B2G69_01415, B2G69_04985, B2G69_20370.
  (S)-2-Aminobutanoate => gamma-L-Glutamyl-L-2-aminobutyrate. ATP + L-Glutamate + (S)-2-Aminobutanoate <=> ADP + Orthophosphate + gamma-L-Glutamyl-L-2-aminobutyrate (R10993, EC 6.3.2.2). Catalysed by glutamate---cysteine ligase: B2G69_11490.
  O-Succinyl-L-homoserine => L-Homocysteine. O-Succinyl-L-homoserine + Hydrogen sulfide <=> L-Homocysteine + Succinate (R01288, EC 2.5.1.48). Catalysed by cystathionine gamma-synthase: B2G69_21855.
  L-Cysteine <=> Pyruvate. L-Cysteine + H2O <=> Hydrogen sulfide + Pyruvate + Ammonia (R00782, EC 4.4.1.13). Catalysed by cysteine-S-conjugate beta-lyase: B2G69_03200.
  3-Sulfino-L-alanine => 3-Sulfinylpyruvate. 3-Sulfino-L-alanine + 2-Oxoglutarate <=> 3-Sulfinylpyruvate + L-Glutamate (R02619, EC 2.6.1.1). Catalysed by aspartate aminotransferase: B2G69_17805.
  Mercaptopyruvate => Pyruvate. Mercaptopyruvate + Thioredoxin <=> Hydrogen sulfide + Pyruvate + Thioredoxin disulfide (R03105, EC 2.8.1.2). Catalysed by thiosulfate/3-mercaptopyruvate sulfurtransferase: B2G69_20280.
  L-Cysteine <=> Mercaptopyruvate. L-Cysteine + 2-Oxoglutarate <=> Mercaptopyruvate + Glutamate (R00896, EC 2.6.1.1). Catalysed by aspartate aminotransferase: B2G69_17805.
  L-Cysteate <=> 3-Sulfopyruvate. L-Cysteate + 2-Oxoglutarate <=> 3-Sulfopyruvate + L-Glutamate (R02433, EC 2.6.1.1). Catalysed by aspartate aminotransferase: B2G69_17805.
  L-Cysteate => HSO3- + Pyruvate. L-Cysteate + H2O <=> Pyruvate + HSO3- + Ammonia (R07634, EC 4.4.1.25). Catalysed by L-cysteate sulfo-lyase: B2G69_19395.
  L-Cystine => Thiocysteine. L-Cystine + H2O <=> Pyruvate + Ammonia + Thiocysteine (R02408, EC 4.4.1.13). Catalysed by cysteine-S-conjugate beta-lyase: B2G69_03200.
  L-Serine => Dehydroalanine. L-Serine <=> Dehydroalanine + H2O (R00590, EC 4.3.1.17). Catalysed by L-serine dehydratase: B2G69_00515.
  O-Phospho-L-serine <=> 3-Phosphonooxypyruvate. O-Phospho-L-serine + 2-Oxoglutarate <=> 3-Phosphonooxypyruvate + L-Glutamate (R04173, EC 2.6.1.52). Catalysed by phosphoserine aminotransferase: B2G69_10060.
  3-Phosphonooxypyruvate <=> 3-Phospho-D-glycerate. 3-Phospho-D-glycerate + NAD+ <=> 3-Phosphonooxypyruvate + NADH + H+ (R01513, EC 1.1.1.95). Catalysed by D-3-phosphoglycerate dehydrogenase / 2-oxoglutarate reductase: B2G69_08445, B2G69_10065.
  O-Phospho-L-serine => L-Cysteine. O-Phospho-L-serine + Hydrogen sulfide <=> L-Cysteine + Orthophosphate (R07274, EC 2.5.1.47). Catalysed by cysteine synthase: B2G69_11850, B2G69_14580.
  L-Methionine S-oxide => L-Methionine. L-Methionine + Thioredoxin disulfide + H2O <=> L-Methionine S-oxide + Thioredoxin (R02025, EC 1.8.4.14). Catalysed by L-methionine (R)-S-oxide reductase: B2G69_26030.
  (2R)-3-Sulfolactate <=> 3-Sulfopyruvate. (2R)-3-Sulfolactate + NAD+ <=> 3-Sulfopyruvate + NADH + H+ (R07136, EC 1.1.1.37). Catalysed by malate dehydrogenase: B2G69_15875.
  D-Cysteate + H2O <=> Pyruvate + HSO3- + Ammonia (R13759). Catalysed by L-cysteate sulfo-lyase: B2G69_19395.

Modules complete in this genome
  Cysteine biosynthesis, serine => cysteine (M00021)
  Methionine biosynthesis, aspartate => homoserine => methionine (M00017)
